EMBL GEMs Melghirimyces thermohalophilus DSM 45514: Membrane Metabolism
Organism: Melghirimyces thermohalophilus DSM 45514
9 reactions and 1 gene.
The model file names no subsystems; reactions are grouped by the subsystem or pathway that their identifiers have in BiGG, VMH, KEGG or MetaCyc, so a group may be only a fragment of its pathway.

- 3 H+ + (S)-Methylmalonyl-CoA + 2 NADPH + Arachidic acid → CO2 + CoA + H2O + 2 NADP+ + Methyl behenic acid in the cytosol. FASm220, encoded by WP_091568199.1.
- 3 H+ + (S)-Methylmalonyl-CoA + 2 NADPH + Methyl behenic acid → CO2 + CoA + H2O + 2 NADP+ + Dimethyl lignoceric acid in the cytosol. FASm240, encoded by WP_091568199.1.
- 3 H+ + (S)-Methylmalonyl-CoA + 2 NADPH + Dimethyl lignoceric acid → CO2 + CoA + H2O + 2 NADP+ + Tri-methyl hexacosanoate in the cytosol. FASm260, encoded by WP_091568199.1.
- 3 H+ + (S)-Methylmalonyl-CoA + 2 NADPH + Tri-methyl hexacosanoate → CO2 + CoA + H2O + 2 NADP+ + Tetra-methyl octacosanoate in the cytosol. FASm280, encoded by WP_091568199.1.
- 2 H+ + 2 Tetra-methyl octacosanoate + Phthiocerol A → 2 H2O + Phthiocerol dimycocerosate A (Mtb) in the cytosol. PDIMAS, no gene assigned.
- 14 H+ + 2 Malonyl-CoA + 2 (S)-Methylmalonyl-CoA + 10 NADPH + Eicosanoyl-ACP (n-C20:0) → 2 CO2 + 4 CoA + 5 H2O + 10 NADP+ + Phthiocerol precursor bound ACP in the cytosol. PREPTHS, no gene assigned.
- H2O + Phthiocerol precursor bound ACP → Acyl carrier protein + H+ + Phthiocerol precursor in the cytosol. PREPHACPH, no gene assigned.
- H+ + Phthiocerol precursor → CO2 + Phthiodolone in the cytosol. PHTHDLS, no gene assigned.
- S-Adenosyl-L-methionine + NADPH + Phthiodolone → S-Adenosyl-L-homocysteine + NADP+ + Phthiocerol A in the cytosol. PHTHS, no gene assigned.